D-ribose degradation in Mycobacterium parmense

Class: Carbohydrate metabolism. Proteins placed by automatic annotation (unreviewed entries).

Sub-pathway: D-ribose 5-phosphate from beta-D-ribopyranose
Step 2 of 2: ribokinase (EC 2.7.1.15). Genes: rbsK (MPRM_04880, A0A7I7YPJ9)
  D-ribose + ATP = D-ribose 5-phosphate + ADP + H(+) [RHEA:13697]
